# Exopolysaccharide biosynthesis - Halioglobus japonicus
KEGG pathway hja00543
Organism: Halioglobus japonicus (Prokaryotes > Bacteria > other Gammaproteobacteria > Halioglobus)
Genes are placed on KEGG's reference pathway by orthology. The organism may not use every step.
Class: Metabolism > Glycan biosynthesis and metabolism

Genes
  BST95_00300: hypothetical protein [K02851; EC 2.7.8.33, 2.7.8.35]
  BST95_09060: glycosyl transferase [K21001]
  BST95_03970: serine O-acetyltransferase [K00640; EC 2.3.1.30]
